EMBL GEMs Bacillus krulwichiae AM31D: Nitrogen metabolism
Organism: Bacillus krulwichiae AM31D
7 reactions and 5 genes.
The model file names no subsystems; reactions are grouped by the subsystem or pathway that their identifiers have in BiGG, VMH, KEGG or MetaCyc, so a group may be only a fragment of its pathway.

1. Allantoinase, EC 3.5.2.5
   Allantoin + H2O => Allantoate + H+  (cytosol)
   Genes: WP_066149173.1

2. Nitrous oxide reductase (nadh), EC 1.7.99.6
   H+ + Nitrous oxide + Nicotinamide adenine dinucleotide - reduced => H2O + Nicotinamide adenine dinucleotide + Nitrogen  (cytosol)
   Genes: WP_066151179.1

3. Nitric oxide dioxygenase, EC 1.14.12.17
   Nicotinamide adenine dinucleotide - reduced + 2 Nitric oxide + 2 O2 => H+ + Nicotinamide adenine dinucleotide + 2 Nitrate  (cytosol)
   Genes: WP_066154076.1

4. Nitric oxide dioxygenase, EC 1.14.12.17
   Nicotinamide adenine dinucleotide phosphate - reduced + 2 Nitric oxide + 2 O2 => H+ + Nicotinamide adenine dinucleotide phosphate + 2 Nitrate  (cytosol)
   Genes: WP_066154076.1

5. Ferredoxin-Nitrite Reductase, EC 1.7.7.1
   8 H+ + Nitrite + 6 Reduced ferredoxin => 2 H2O + Ammonium + 6 Oxidized ferredoxin  (cytosol)
   Genes: WP_066153901.1

6. Nitrite Reductase (Ubiquinole-8, periplasm)
   3 Ubiquinol-8 [cytosol] + 2 H+ [periplasm] + Nitrite [periplasm] => 3 Ubiquinone-8 [cytosol] + 2 H2O [periplasm] + Ammonium [periplasm]

7. Ureidoglycolate hydrolase, EC 3.5.3.19
   2 H+ + H2O + (-)-Ureidoglycolate => CO2 + Glyoxylate + 2 Ammonium  (cytosol)
   Genes: WP_066157876.1